Organism: Vitis vinifera

Inferred computationally, by protein orthology, from the curated rice pathway; names of forms and residue numbers follow that pathway's proteins.

Steps:

Step 1. Lipoxygenase
Reaction: LINA + O2 → 13-HPOD
Compartment: cytosol
Where:
  LINA = linoleic acid
  13-HPOD = 13(S)-HPODE

These steps make up the pathway: Divinyl ether biosynthesis II (13-LOX)
Plant Reactome R-VVN-1119566; GO: ether biosynthetic process (GO:1901503)

Part of: Secondary metabolism